A KEGG organism pathway
Organism: Leuconostoc mesenteroides subsp. mesenteroides ATCC 8293 (Prokaryotes > Bacteria > Bacilli > Leuconostoc)
Derived from the reference map by orthology, which does not show that the pathway is active here.

[Reactions]
* 2-Oxo-3-hydroxy-4-phosphobutanoate <=> O-Phospho-4-hydroxy-L-threonine. O-Phospho-4-hydroxy-L-threonine + 2-Oxoglutarate <=> 2-Oxo-3-hydroxy-4-phosphobutanoate + L-Glutamate (R05085, EC 2.6.1.52). Catalysed by phosphoserine aminotransferase: LEUM_1464.
* O-Phospho-4-hydroxy-L-threonine => 4-Hydroxy-L-threonine. O-Phospho-4-hydroxy-L-threonine + H2O <=> 4-Hydroxy-L-threonine + Orthophosphate (R05086, EC 4.2.3.1). Catalysed by threonine synthase: LEUM_0787.
* Pyridoxal => Pyridoxal phosphate. ATP + Pyridoxal <=> ADP + Pyridoxal phosphate (R00174, EC 2.7.1.35). Catalysed by pyridoxine kinase: LEUM_0750, LEUM_0096.
* Pyridoxine => Pyridoxine phosphate. ATP + Pyridoxine <=> ADP + Pyridoxine phosphate (R01909, EC 2.7.1.35). Catalysed by pyridoxine kinase: LEUM_0750, LEUM_0096.
* Pyridoxamine => Pyridoxamine phosphate. ATP + Pyridoxamine <=> ADP + Pyridoxamine phosphate (R02493, EC 2.7.1.35). Catalysed by pyridoxine kinase: LEUM_0750, LEUM_0096.

Name of this pathway: Vitamin B6 metabolism - Leuconostoc mesenteroides subsp. mesenteroides ATCC 8293
KEGG pathway lme00750
Class: Metabolism > Metabolism of cofactors and vitamins
